# Photosynthesis > photophosphorylation > photosystem I > assembly and maintenance

Organism: Eucalyptus grandis
Source: MapMan bin assignment (PLAZA 5.0)

Photosynthesis > photophosphorylation > photosystem I > assembly and maintenance > assembly factor (HCF101) (3):
- Eucgr.C04130
- Eucgr.C03960
- LOC104438344 (fe-S cluster assembly factor HCF101, chloroplastic)

Photosynthesis > photophosphorylation > photosystem I > assembly and maintenance > assembly factor (PPD1) (1):
LOC104456878

Photosynthesis > photophosphorylation > photosystem I > assembly and maintenance > assembly factor (YCF4) (2):
Eucgr.E02608, Eucgr.I02538

Photosynthesis > photophosphorylation > photosystem I > assembly and maintenance > assembly factor (PYG7) (1):
- LOC104449529 (tetratricopeptide repeat domain-containing protein PYG7, chloroplastic)

Photosynthesis > photophosphorylation > photosystem I > assembly and maintenance > assembly factor (Y3IP1) (2):
Eucgr.L03440, LOC104445608

Photosynthesis > photophosphorylation > photosystem I > assembly and maintenance > assembly factor (PSA2) (1):
- LOC104433798 (protein PHOTOSYSTEM I ASSEMBLY 2, chloroplastic)

Photosynthesis > photophosphorylation > photosystem I > assembly and maintenance > assembly factor (PSA3) (1):
LOC104419275

Identifier: 1.1.4.3
Parent bin: Photosynthesis > photophosphorylation > photosystem I
Child terms with annotated genes: Photosynthesis > photophosphorylation > photosystem I > assembly and maintenance > assembly factor (HCF101) (3); Photosynthesis > photophosphorylation > photosystem I > assembly and maintenance > assembly factor (PPD1) (1); Photosynthesis > photophosphorylation > photosystem I > assembly and maintenance > assembly factor (YCF4) (2); Photosynthesis > photophosphorylation > photosystem I > assembly and maintenance > assembly factor (PYG7) (1); Photosynthesis > photophosphorylation > photosystem I > assembly and maintenance > assembly factor (Y3IP1) (2); Photosynthesis > photophosphorylation > photosystem I > assembly and maintenance > assembly factor (PSA2) (1); Photosynthesis > photophosphorylation > photosystem I > assembly and maintenance > assembly factor (PSA3) (1)
